CMP phosphorylation

Organism: Saccharomyces cerevisiae S288C
Source: YeastCyc 27.5
This pathway was predicted computationally in this organism.

Identifier: PWY-7205
Pathway class: Pyrimidine Nucleotide Salvage
Part of: superpathway of pyrimidine ribonucleosides salvage
Linked pathways: CMP -> pyrimidine ribonucleosides salvage I
Evidence: computational

Steps:
1. ATP + CMP <=> ADP + CDP (EC 2.7.4.14, 2.7.4.25; RXN-11832)
   enzyme: CMP kinase, encoded by URA6 (YKL024C); evidence: experimental, PMID 1333436
2. CDP + ATP => CTP + ADP (EC 2.7.4.6; CDPKIN-RXN)
   enzyme: CDP kinase, encoded by YNK1 (YKL067W); Km CDP 260 µM; evidence: experimental, PMID 1659321

Genes (2): URA6, YNK1
